A KEGG organism pathway
Organism: Rhodococcus rhodochrous (Prokaryotes > Bacteria > Actinomycetota > Rhodococcus)
Genes are placed on KEGG's reference pathway by orthology. The organism may not use every step.

Reaction sequence 1
(1) L-Glutamate => 4-Aminobutanoate. L-Glutamate <=> 4-Aminobutanoate + CO2 (R00261, EC 4.1.1.15). Catalysed by glutamate decarboxylase: gadA (4535765_03184), gadB (4535765_03961).
(2) 4-Aminobutanoate <=> Succinate semialdehyde. 4-Aminobutanoate + 2-Oxoglutarate <=> Succinate semialdehyde + L-Glutamate (R01648, EC 2.6.1.19). Catalysed by 4-aminobutyrate aminotransferase: gabT2 (4535765_00587); 4-aminobutyrate aminotransferase / (S)-3-amino-2-methylpropionate transaminase / 5-aminovalerate transaminase: gabT (4535765_01565), puuE (4535765_02375).
(3) Succinate semialdehyde => Succinate. Succinate semialdehyde + NAD+ + H2O <=> Succinate + NADH + H+ (R00713, EC 1.2.1.16). Catalysed by succinate-semialdehyde dehydrogenase / glutarate-semialdehyde dehydrogenase: gabD2 (4535765_00112), gabD_2 (4535765_01034), gabD_3 (4535765_01564), gabD6 (4535765_02371), gabD_4 (4535765_02376). Alternatively: Succinate semialdehyde + NADP+ + H2O <=> Succinate + NADPH + H+ (R00714, EC 1.2.1.16, 1.2.1.79). Catalysed by succinate-semialdehyde dehydrogenase / glutarate-semialdehyde dehydrogenase: gabD2, gabD_2, gabD_3, gabD6, gabD_4.

Further reactions
* L-Glutamate <=> Ammonia + 2-Oxoglutarate. L-Glutamate + NAD+ + H2O <=> 2-Oxoglutarate + Ammonia + NADH + H+ (R00243, EC 1.4.1.2, 1.4.1.3). Catalysed by glutamate dehydrogenase (NAD(P)+): dghA (4535765_01501); glutamate dehydrogenase: gdhB_1 (4535765_01796).
* L-Glutamate <=> Ammonia + 2-Oxoglutarate. L-Glutamate + NADP+ + H2O <=> 2-Oxoglutarate + Ammonia + NADPH + H+ (R00248, EC 1.4.1.13, 1.4.1.3, 1.4.1.4). Catalysed by glutamate dehydrogenase (NAD(P)+): dghA; glutamate dehydrogenase (NADP+): gdhA (4535765_01782); glutamate synthase (NADPH) large chain: gltA1 (4535765_00081), gltB_1 (4535765_01615); glutamate synthase (NADPH) small chain: gltB1 (4535765_00082).
* L-Glutamine + 2-Oxoglutarate => L-Glutamate. 2 L-Glutamate + NADP+ <=> L-Glutamine + 2-Oxoglutarate + NADPH + H+ (R00114, EC 1.4.1.13). Catalysed by glutamate synthase (NADPH) large chain: gltA1, gltB_1; glutamate synthase (NADPH) small chain: gltB1.
* L-Glutamate => L-Glutamine. ATP + L-Glutamate + Ammonia <=> ADP + Orthophosphate + L-Glutamine (R00253, EC 6.3.1.2). Catalysed by glutamine synthetase: glnT (4535765_01841), glnA1 (4535765_03031), glnA2_1 (4535765_03036), glnA2_2 (4535765_03822).
* L-Glutamine => Ammonia + L-Glutamate. L-Glutamine + H2O <=> L-Glutamate + Ammonia (R00256, EC 3.5.1.2, 6.3.5.5). Catalysed by glutaminase: glsA (4535765_04812); carbamoyl-phosphate synthase large subunit: carB (4535765_02184); carbamoyl-phosphate synthase small subunit: carA (4535765_02183); phosphoribosylformylglycinamidine synthase subunit PurQ / glutaminase: purQ (4535765_00767).
* L-Glutamine => Carbamoyl phosphate. 2 ATP + L-Glutamine + HCO3- + H2O <=> 2 ADP + Orthophosphate + L-Glutamate + Carbamoyl phosphate (R00575, EC 6.3.5.5). Catalysed by carbamoyl-phosphate synthase large subunit: carB; carbamoyl-phosphate synthase small subunit: carA.
* L-Glutamine => D-Glucosamine 6-phosphate. L-Glutamine + D-Fructose 6-phosphate <=> L-Glutamate + D-Glucosamine 6-phosphate (R00768, EC 2.6.1.16). Catalysed by glutamine---fructose-6-phosphate transaminase (isomerizing): glmS (4535765_03485).
* L-Glutamine => 5-Phosphoribosylamine. 5-Phosphoribosylamine + Diphosphate + L-Glutamate <=> L-Glutamine + 5-Phospho-alpha-D-ribose 1-diphosphate + H2O (R01072, EC 2.4.2.14). Catalysed by amidophosphoribosyltransferase: purF_1 (4535765_00775).
* (S)-1-Pyrroline-5-carboxylate <=> L-Glutamate. (S)-1-Pyrroline-5-carboxylate + NAD+ + 2 H2O <=> L-Glutamate + NADH + H+ (R00707, EC 1.2.1.88). Catalysed by RHH-type transcriptional regulator, proline utilization regulon repressor / proline dehydrogenase / delta 1-pyrroline-5-carboxylate dehydrogenase: rocA (4535765_04180).
* (S)-1-Pyrroline-5-carboxylate <=> L-Glutamate. (S)-1-Pyrroline-5-carboxylate + NADP+ + 2 H2O <=> L-Glutamate + NADPH + H+ (R00708, EC 1.2.1.88). Catalysed by RHH-type transcriptional regulator, proline utilization regulon repressor / proline dehydrogenase / delta 1-pyrroline-5-carboxylate dehydrogenase: rocA.
* L-Alanine <=> Pyruvate. L-Alanine + 2-Oxoglutarate <=> Pyruvate + L-Glutamate (R00258, EC 2.6.1.2). Catalysed by alanine-synthesizing transaminase: 4535765_04075.
* L-Aspartate => Oxaloacetate. L-Aspartate + H2O + Oxygen <=> Oxaloacetate + Ammonia + Hydrogen peroxide (R00357, EC 1.4.3.16). Catalysed by L-aspartate oxidase: nadB (4535765_02913).
* L-Aspartate <=> D-Aspartate (R00491, EC 5.1.1.13). Catalysed by aspartate racemase: ygeA (4535765_02580).
* L-Aspartate <=> L-Asparagine. ATP + L-Aspartate + L-Glutamine + H2O <=> AMP + Diphosphate + L-Asparagine + L-Glutamate (R00578, EC 6.3.5.4). Catalysed by asparagine synthase (glutamine-hydrolysing): asn1 (4535765_03016).
* L-Aspartate => N6-(1,2-Dicarboxyethyl)-AMP. GTP + IMP + L-Aspartate <=> GDP + Orthophosphate + N6-(1,2-Dicarboxyethyl)-AMP (R01135, EC 6.3.4.4). Catalysed by adenylosuccinate synthase: purA (4535765_03895).
* N6-(1,2-Dicarboxyethyl)-AMP => Fumarate. N6-(1,2-Dicarboxyethyl)-AMP <=> Fumarate + AMP (R01083, EC 4.3.2.2). Catalysed by adenylosuccinate lyase: purB (4535765_00725).
* L-Aspartate => N-Carbamoyl-L-aspartate. Carbamoyl phosphate + L-Aspartate <=> Orthophosphate + N-Carbamoyl-L-aspartate (R01397, EC 2.1.3.2). Catalysed by aspartate carbamoyltransferase catalytic subunit: pyrB (4535765_02180).
* L-Aspartate => N-(L-Arginino)succinate. ATP + L-Citrulline + L-Aspartate <=> AMP + Diphosphate + N-(L-Arginino)succinate (R01954, EC 6.3.4.5). Catalysed by argininosuccinate synthase: argG (4535765_02771).
* N-(L-Arginino)succinate => Fumarate. N-(L-Arginino)succinate <=> Fumarate + L-Arginine (R01086, EC 4.3.2.1). Catalysed by argininosuccinate lyase: argH (4535765_02770).

Compounds on the reference map, across all species
Ammonia; Pyruvate; L-Glutamate; 2-Oxoglutarate; Oxaloacetate; L-Alanine; Succinate; L-Aspartate; L-Glutamine; Fumarate; L-Asparagine; Citrate; Carbamoyl phosphate; Succinate semialdehyde; 4-Aminobutanoate; D-Glucosamine 6-phosphate; D-Aspartate; N-Carbamoyl-L-aspartate; 2-Oxoglutaramate; N-Acetyl-L-aspartate; 2-Oxosuccinamate; 5-Phosphoribosylamine; N-(L-Arginino)succinate; N6-(1,2-Dicarboxyethyl)-AMP; (S)-1-Pyrroline-5-carboxylate; N-Acetylaspartylglutamate; beta-Citryl-L-glutamate; N-Acetylaspartylglutamylglutamate

The pathway described above: Alanine, aspartate and glutamate metabolism - Rhodococcus rhodochrous
KEGG pathway rrt00250
Class: Metabolism > Amino acid metabolism

Modules complete in this genome
* GABA (gamma-Aminobutyrate) shunt (M00027)

Related pathways
* Glycolysis / Gluconeogenesis; Citrate cycle (TCA cycle); Arginine biosynthesis; Purine metabolism; Pyrimidine metabolism; Glycine, serine and threonine metabolism; Monobactam biosynthesis; Lysine biosynthesis; Arginine and proline metabolism; Histidine metabolism; beta-Alanine metabolism; Cyanoamino acid metabolism; D-Amino acid metabolism; Glutathione metabolism; Amino sugar and nucleotide sugar metabolism; Pyruvate metabolism; Glyoxylate and dicarboxylate metabolism; Butanoate metabolism; C5-Branched dibasic acid metabolism; Nicotinate and nicotinamide metabolism; Pantothenate and CoA biosynthesis; Porphyrin metabolism; Nitrogen metabolism
